A KEGG organism pathway
Organism: Candidatus Pelagisphaera phototrophica (Prokaryotes > Bacteria > Verrucomicrobiota > Pelagisphaera)
The steps and any description are KEGG's general ones. This genome's genes are matched to them by orthology.

Reaction sequence 1 (genes listed for only part of it):
1) Tetrahydrofolate <=> 5,10-Methylenetetrahydrofolate. 5,10-Methylenetetrahydrofolate + Glycine + H2O <=> Tetrahydrofolate + L-Serine (R00945, EC 2.1.2.1). Catalysed by glycine hydroxymethyltransferase: GA004_17615.
2) 5,10-Methylenetetrahydrofolate <=> 5,10-Methenyltetrahydrofolate. 5,10-Methylenetetrahydrofolate + NADP+ <=> 5,10-Methenyltetrahydrofolate + NADPH (R01220, EC 1.5.1.5). Catalysed by methylenetetrahydrofolate dehydrogenase (NADP+) / methenyltetrahydrofolate cyclohydrolase: folD (GA004_06395).
3) 5,10-Methenyltetrahydrofolate <=> 10-Formyltetrahydrofolate. 5,10-Methenyltetrahydrofolate + H2O <=> 10-Formyltetrahydrofolate + H+ (R01655, EC 3.5.4.9). Catalysed by methylenetetrahydrofolate dehydrogenase (NADP+) / methenyltetrahydrofolate cyclohydrolase: folD.
4) 10-Formyltetrahydrofolate <=> Tetrahydrofolate. Reaction R00943. No gene is listed for this step.

Reaction sequence 2 (genes listed for only part of it):
1) L-Methionine => S-Adenosyl-L-methionine. Orthophosphate + Diphosphate + S-Adenosyl-L-methionine <=> ATP + L-Methionine + H2O (R00177, EC 2.5.1.6). Catalysed by S-adenosylmethionine synthetase: metK (GA004_04175).
2) S-Adenosyl-L-methionine => S-Adenosyl-L-homocysteine. S-Adenosyl-L-methionine + DNA cytosine <=> S-Adenosyl-L-homocysteine + 5-Methylcytosine in DNA (R04858, EC 2.1.1.37). Catalysed by DNA (cytosine-5)-methyltransferase 1: dcm (GA004_00855).
3) S-Adenosyl-L-homocysteine => L-Homocysteine. S-Adenosyl-L-homocysteine + H2O <=> Adenosine + L-Homocysteine (R00192, EC 3.13.2.1). Catalysed by adenosylhomocysteinase: ahcY (GA004_04180).
4) L-Serine + L-Homocysteine => L-Cystathionine. Reaction R01290. No gene is listed for this step.

Further reactions:
5-Methyltetrahydrofolate <=> Tetrahydrofolate. 5-Methyltetrahydrofolate + L-Homocysteine <=> Tetrahydrofolate + L-Methionine (R00946, EC 2.1.1.13). Catalysed by 5-methyltetrahydrofolate--homocysteine methyltransferase: metH (GA004_00660).
Tetrahydrofolate <=> 5,10-Methylenetetrahydrofolate. [Protein]-S8-aminomethyldihydrolipoyllysine + Tetrahydrofolate <=> Dihydrolipoylprotein + 5,10-Methylenetetrahydrofolate + Ammonia (R04125, EC 2.1.2.10). Catalysed by glycine cleavage system T protein (aminomethyltransferase): gcvT (GA004_12505).
5,10-Methylenetetrahydrofolate <=> Dihydrofolate. dUMP + 5,10-Methylenetetrahydrofolate <=> Dihydrofolate + dTMP (R02101, EC 2.1.1.45). Catalysed by thymidylate synthase: GA004_03455.
Dihydrofolate <=> Tetrahydrofolate. Tetrahydrofolate + NAD+ <=> Dihydrofolate + NADH + H+ (R00936, EC 1.5.1.3). Catalysed by dihydrofolate reductase: GA004_03450.
Dihydrofolate <=> Tetrahydrofolate. Tetrahydrofolate + NADP+ <=> Dihydrofolate + NADPH + H+ (R00939, EC 1.5.1.3). Catalysed by dihydrofolate reductase: GA004_03450.
5,10-Methylenetetrahydrofolate => 5-Methyltetrahydrofolate. 5-Methyltetrahydrofolate + NAD+ <=> 5,10-Methylenetetrahydrofolate + NADH + H+ (R07168, EC 1.5.1.54). Catalysed by methylenetetrahydrofolate reductase (NADH): metF (GA004_10555).
5,10-Methenyltetrahydrofolate => Folinic acid. Folinic acid <=> 5,10-Methenyltetrahydrofolate + H2O (R02300, EC 2.1.2.10). Catalysed by glycine cleavage system T protein (aminomethyltransferase): gcvT.
5,10-Methenyltetrahydrofolate => Tetrahydrofolate. 5'-Phosphoribosylglycinamide + 5,10-Methenyltetrahydrofolate + H2O <=> 5'-Phosphoribosyl-N-formylglycinamide + Tetrahydrofolate (R04326, EC 2.1.2.2). Catalysed by phosphoribosylglycinamide formyltransferase 1: purN (GA004_00120).
10-Formyltetrahydrofolate => Tetrahydrofolate. 10-Formyltetrahydrofolate + H2O <=> Formate + Tetrahydrofolate (R00944, EC 3.5.1.10). Catalysed by formyltetrahydrofolate deformylase: purU (GA004_01820).
10-Formyltetrahydrofolate <=> Tetrahydrofolate. 10-Formyltetrahydrofolate + 5'-Phosphoribosylglycinamide <=> Tetrahydrofolate + 5'-Phosphoribosyl-N-formylglycinamide (R04325, EC 2.1.2.2). Catalysed by phosphoribosylglycinamide formyltransferase 1: purN.
10-Formyltetrahydrofolate <=> Tetrahydrofolate. 10-Formyltetrahydrofolate + 1-(5'-Phosphoribosyl)-5-amino-4-imidazolecarboxamide <=> Tetrahydrofolate + 1-(5'-Phosphoribosyl)-5-formamido-4-imidazolecarboxamide (R04560, EC 2.1.2.3). Catalysed by phosphoribosylaminoimidazolecarboxamide formyltransferase / IMP cyclohydrolase: GA004_08170, GA004_09780.
Folate => Tetrahydrofolate. Tetrahydrofolate + 2 NAD+ <=> Folate + 2 NADH + 2 H+ (R00937, EC 1.5.1.3). Catalysed by dihydrofolate reductase: GA004_03450.
Folate => Tetrahydrofolate. Tetrahydrofolate + 2 NADP+ <=> Folate + 2 NADPH + 2 H+ (R00940, EC 1.5.1.3). Catalysed by dihydrofolate reductase: GA004_03450.
Folate <=> Dihydrofolate. Dihydrofolate + NAD+ <=> Folate + NADH + H+ (R02235, EC 1.5.1.3). Catalysed by dihydrofolate reductase: GA004_03450.
Folate <=> Dihydrofolate. Dihydrofolate + NADP+ <=> Folate + NADPH + H+ (R02236, EC 1.5.1.3). Catalysed by dihydrofolate reductase: GA004_03450.

Other genes on the map:
gcvP (GA004_06880): aminomethyl-transferring glycine dehydrogenase [K00281; EC 1.4.4.2]
lpdA (GA004_13955): dihydrolipoyl dehydrogenase [K00382; EC 1.8.1.4]
gcvH (GA004_12500): glycine cleavage system protein GcvH [K02437]

Name of this pathway: One carbon pool by folate - Candidatus Pelagisphaera phototrophica
KEGG pathway ppht00670
Class: Metabolism > Metabolism of cofactors and vitamins

Modules complete in this genome:
Tetrahydrofolate biosynthesis, GTP => THF (M00126)
Glycine cleavage system (M00621)
